SREBF and miR33 in cholesterol and lipid homeostasis
Bos taurus pathway, WikiPathways WP2011
This pathway was inferred from Homo sapiens pathway WP2011.gpml (WP2011_r137623) with a 100.0% conversion rate.
Classified as: transcription pathway; cholesterol metabolic pathway; homeostasis pathway

This pathway describes transcription factor-microRNA circuits governing cholesterol and lipid homeostasis. It is based on a seminar by Dr. Anders Näär.

Proteins on this pathway have targeted assays available via the CPTAC Assay Portal.

Interactions:
- SIRT1 -> PPARA
- SIRT1 -> PPARGC1A
- SIRT1 -> NR1H3
- SIRT1 -| SREBF1
- SIRT1 -> SIRT6
- SIRT6 -| SREBF1
- (bta-mir-33a (MIR33A), bta-mir-33b (MIR33B)) -| ABCA1
- (bta-mir-33a (MIR33A), bta-mir-33b (MIR33B)) -| SIRT6
- (bta-mir-33a (MIR33A), bta-mir-33b (MIR33B)) -| PRKAA1
- MTOR -> (SREBF1, SREBF2)
- (SREBF1, SREBF2) -> HMGCR (Transcription Factor)
- (SREBF1, SREBF2) -> HMGCS1 (Transcription Factor)
- (SREBF1, SREBF2) -> LDLR (Transcription Factor)
- (SREBF1, SREBF2) -> SCD
- (SREBF1, SREBF2) -> FASN
- (SREBF1, SREBF2) <-> MED15

Genes and proteins (18): SREBF1, PPARGC1A, FASN, SIRT6, HMGCR, SIRT1, MTOR, SCD, NR1H3, PPARA, MIR33A, MED15, SREBF2, MIR33B, HMGCS1, LDLR, ABCA1, PRKAA1

References:
- Rodgers JT et al. (2007) Fasting-dependent glucose and lipid metabolic response through hepatic sirtuin 1. Proc Natl Acad Sci U S A. PMID 17646659
- Horie T et al. (2010) MicroRNA-33 encoded by an intron of sterol regulatory element-binding protein 2 (Srebp2) regulates HDL in vivo. Proc Natl Acad Sci U S A. PMID 20855588
- Kim D et al. (2007) SIRT1 deacetylase protects against neurodegeneration in models for Alzheimer's disease and amyotrophic lateral sclerosis. EMBO J. PMID 17581637
- Gerin I et al. (2010) Expression of miR-33 from an SREBP2 intron inhibits cholesterol export and fatty acid oxidation. J Biol Chem. PMID 20732877
- Yang F et al. (2006) An ARC/Mediator subunit required for SREBP control of cholesterol and lipid homeostasis. Nature. PMID 16799563
- Cunningham JT et al. (2007) mTOR controls mitochondrial oxidative function through a YY1-PGC-1alpha transcriptional complex. Nature. PMID 18046414
- Gerhart-Hines Z et al. (2007) Metabolic control of muscle mitochondrial function and fatty acid oxidation through SIRT1/PGC-1alpha. EMBO J. PMID 17347648
- Walker AK et al. (2010) Conserved role of SIRT1 orthologs in fasting-dependent inhibition of the lipid/cholesterol regulator SREBP. Genes Dev. PMID 20595232
- Joseph T Rodgers et al. (2007) Receptor feasts on sugar and cholesterol Nature Medicine. PMID 17290267